Organism: Tripterygium wilfordii
Source: MapMan bin assignment (PLAZA 5.0)

H3K9 (4):
TWI12G0894, TWI56G1461, TWI59G0701, TWI75G0008

H3K36 (6):
TWI09G0581, TWI32G0680, TWI60G0071, TWI73G0540, TWI74G1601, TWI77G0177

MapMan bin: Chromatin organisation > post-translational histone modification > histone lysine methylation > histone methylation reader activities
Identifier: 12.3.3.9
Parent bin: Chromatin organisation > post-translational histone modification > histone lysine methylation
Child terms with annotated genes: Chromatin organisation > post-translational histone modification > histone lysine methylation > histone methylation reader activities > histone H3K9 methylation reader (AGDP1) (4); Chromatin organisation > post-translational histone modification > histone lysine methylation > histone methylation reader activities > histone H3K36 methylation reader (EML) (6)
